# Polyamine metabolism > putrescine biosynthesis > plastidial/nuclear pathway > agmatine iminohydrolase

Organism: Brassica napus
Source: MapMan bin assignment (PLAZA 5.0)

Genes assigned to this bin (5):
C09p68780, A10p28500, C05p13090, A03p03660, C03p04140

Identifier: 8.1.1.2
Parent bin: Polyamine metabolism > putrescine biosynthesis > plastidial/nuclear pathway
